LPS lipid A biosynthesis in Vagococcus teuberi

Class: Bacterial outer membrane biogenesis. Proteins placed by automatic annotation (unreviewed entries).

Member: UDP-N-acetylglucosamine diphosphorylase (EC 2.7.7.23); glucosamine-1-phosphate N-acetyltransferase (EC 2.3.1.157). Genes: glmU (BHY08_02080, A0A1J0A8D4)
  N-acetyl-alpha-D-glucosamine 1-phosphate + UTP + H(+) = UDP-N-acetyl-alpha-D-glucosamine + diphosphate [RHEA:13509]
  alpha-D-glucosamine 1-phosphate + acetyl-CoA = N-acetyl-alpha-D-glucosamine 1-phosphate + CoA + H(+) [RHEA:13725]
